# Coenzyme metabolism > tetrahydrofolate metabolism > pterin biosynthesis > Nudix-type hydrolase

Organism: Daucus carota
Source: MapMan bin assignment (PLAZA 5.0)

Genes assigned to this bin (4):
DCAR_017507 DCAR_023699 DCAR_026707 DCAR_026708

Identifier: 7.5.2.2
Parent bin: Coenzyme metabolism > tetrahydrofolate metabolism > pterin biosynthesis
